Subunit: MAGEB2
Organism: Homo sapiens

Predicted complexes listed under this subunit:
- MAGEB2, EGR1 [hu.MAP]
- MAGEB2, ZNF48 [hu.MAP3]
- MAGEB2, EGR1, MIDN [hu.MAP2]
- MAGEB2, ZBTB41, PURB [hu.MAP3]
- MAGEB2, EGR1, NR4A1, MIDN [hu.MAP2]